Pantothenate and CoA biosynthesis - Rahnella aquatilis CIP 78.65 = ATCC 33071
KEGG pathway raq00770
Organism: Rahnella aquatilis CIP 78.65 = ATCC 33071 (Prokaryotes > Bacteria > Enterobacteria > Rahnella)
Projected from a reference pathway through KEGG orthologs, so not all of it need apply to this organism.
Class: Metabolism > Metabolism of cofactors and vitamins

Pantothenate biosynthesis, valine/L-aspartate => pantothenate (module M00119, complete in this genome)
Step 1: L-Valine <=> 3-Methyl-2-oxobutanoic acid. L-Valine + 2-Oxoglutarate <=> 3-Methyl-2-oxobutanoic acid + L-Glutamate (R01214, EC 2.6.1.42). Catalysed by branched-chain amino acid aminotransferase: Rahaq2_4386.
Step 2: 3-Methyl-2-oxobutanoic acid => 2-Dehydropantoate. 5,10-Methylenetetrahydrofolate + 3-Methyl-2-oxobutanoic acid + H2O <=> Tetrahydrofolate + 2-Dehydropantoate (R01226, EC 2.1.2.11). Catalysed by 3-methyl-2-oxobutanoate hydroxymethyltransferase: Rahaq2_3756.
Step 3: 2-Dehydropantoate <=> (R)-Pantoate. (R)-Pantoate + NADP+ <=> 2-Dehydropantoate + NADPH + H+ (R02472, EC 1.1.1.169). Catalysed by 2-dehydropantoate 2-reductase: Rahaq2_3443, Rahaq2_4643, Rahaq2_4736.
Step 4: New starting compound: L-Aspartate => beta-Alanine. L-Aspartate <=> beta-Alanine + CO2 (R00489, EC 4.1.1.11). Catalysed by aspartate 1-decarboxylase: Rahaq2_3758.
Step 5: (R)-Pantoate + beta-Alanine => Pantothenate. ATP + (R)-Pantoate + beta-Alanine <=> AMP + Diphosphate + Pantothenate (R02473, EC 6.3.2.1). Catalysed by pantoate--beta-alanine ligase: Rahaq2_3757.

Coenzyme A biosynthesis, pantothenate => CoA (module M00120, complete in this genome)
Step 1: Pantothenate => D-4'-Phosphopantothenate. ATP + Pantothenate <=> ADP + D-4'-Phosphopantothenate (R03018, EC 2.7.1.33). Catalysed by type I pantothenate kinase: Rahaq2_4256.
Step 2: D-4'-Phosphopantothenate => (R)-4'-Phosphopantothenoyl-L-cysteine. CTP + D-4'-Phosphopantothenate + L-Cysteine <=> CMP + Diphosphate + (R)-4'-Phosphopantothenoyl-L-cysteine (R04231, EC 6.3.2.5). Catalysed by phosphopantothenoylcysteine decarboxylase / phosphopantothenate---cysteine ligase: Rahaq2_4477.
Step 3: (R)-4'-Phosphopantothenoyl-L-cysteine => Pantetheine 4'-phosphate. (R)-4'-Phosphopantothenoyl-L-cysteine <=> Pantetheine 4'-phosphate + CO2 (R03269, EC 4.1.1.36). Catalysed by phosphopantothenoylcysteine decarboxylase / phosphopantothenate---cysteine ligase: Rahaq2_4477.
Step 4: Pantetheine 4'-phosphate <=> Dephospho-CoA. ATP + Pantetheine 4'-phosphate <=> Diphosphate + Dephospho-CoA (R03035, EC 2.7.7.3). Catalysed by pantetheine-phosphate adenylyltransferase: Rahaq2_4472.
Step 5: Dephospho-CoA => CoA. ATP + Dephospho-CoA <=> ADP + CoA (R00130, EC 2.7.1.24). Catalysed by dephospho-CoA kinase: Rahaq2_3813.

Further reactions
Pantetheine 4'-phosphate <=> Dephospho-CoA. Dephospho-CoA + H2O <=> Pantetheine 4'-phosphate + AMP (R03036, EC 3.6.1.9). Catalysed by nucleoside triphosphate diphosphatase: Rahaq2_0681.
CoA + Apo-[acyl-carrier protein] => Acyl-carrier protein + Adenosine 3',5'-bisphosphate. CoA + Apo-[acyl-carrier protein] <=> Adenosine 3',5'-bisphosphate + Acyl-carrier protein (R01625, EC 2.7.8.7, 2.7.8.-). Catalysed by holo-[acyl-carrier protein] synthase: Rahaq2_3508; 4'-phosphopantetheinyl transferase: Rahaq2_0980.
Acyl-carrier protein => Pantetheine 4'-phosphate + Apo-[acyl-carrier protein]. Acyl-carrier protein + H2O <=> Pantetheine 4'-phosphate + Apo-[acyl-carrier protein] (R01623, EC 3.1.4.14). Catalysed by acyl carrier protein phosphodiesterase: Rahaq2_3464.
Pyruvate => (S)-2-Acetolactate. (S)-2-Acetolactate + CO2 <=> 2 Pyruvate (R00226, EC 2.2.1.6). Catalysed by acetolactate synthase I/II/III large subunit: Rahaq2_3838, Rahaq2_3961, Rahaq2_4388; acetolactate synthase I/III small subunit: Rahaq2_3837; acetolactate synthase II small subunit: Rahaq2_4387.
(S)-2-Acetolactate => (R)-2,3-Dihydroxy-3-methylbutanoate. (R)-2,3-Dihydroxy-3-methylbutanoate + NADP+ <=> (S)-2-Acetolactate + NADPH + H+ (R04439, EC 1.1.1.86). Catalysed by ketol-acid reductoisomerase: Rahaq2_4382.
(R)-2,3-Dihydroxy-3-methylbutanoate => 3-Methyl-2-oxobutanoic acid. (R)-2,3-Dihydroxy-3-methylbutanoate <=> 3-Methyl-2-oxobutanoic acid + H2O (R04441, EC 4.2.1.9). Catalysed by dihydroxy-acid dehydratase: Rahaq2_4385.
Pantetheine => Pantetheine 4'-phosphate. ATP + Pantetheine <=> ADP + Pantetheine 4'-phosphate (R02971, EC 2.7.1.33). Catalysed by type I pantothenate kinase: Rahaq2_4256.
N-((R)-Pantothenoyl)-L-cysteine => (R)-4'-Phosphopantothenoyl-L-cysteine. ATP + N-((R)-Pantothenoyl)-L-cysteine <=> ADP + (R)-4'-Phosphopantothenoyl-L-cysteine (R04391, EC 2.7.1.33). Catalysed by type I pantothenate kinase: Rahaq2_4256.

Modules complete in this genome
Valine/isoleucine biosynthesis, pyruvate => valine / 2-oxobutanoate => isoleucine (M00019)
Pantothenate biosynthesis, valine/L-aspartate => pantothenate (M00119)
Coenzyme A biosynthesis, pantothenate => CoA (M00120)
